Organism: Microterricola gilva. Proteins placed by automatic annotation (unreviewed entries).

Member: galactokinase (EC 2.7.1.6). Genes: galK (EV379_2565, A0A4Q8AQ23)
  alpha-D-galactose + ATP = alpha-D-galactose 1-phosphate + ADP + H(+) [RHEA:13553]
Member: UDP-glucose--hexose-1-phosphate uridylyltransferase (EC 2.7.7.12). Genes: EV379_2564 (A0A4Q8ANJ1)
  alpha-D-galactose 1-phosphate + UDP-alpha-D-glucose = alpha-D-glucose 1-phosphate + UDP-alpha-D-galactose [RHEA:13989]
Member: UDP-glucose 4-epimerase (EC 5.1.3.2). Genes: EV379_0665 (A0A4Q8AIS0)
  UDP-alpha-D-glucose = UDP-alpha-D-galactose [RHEA:22168]

Pathway: galactose metabolism (carbohydrate metabolism) in Microterricola gilva.
